MapMan bin: Protein modification > phosphorylation > TKL protein kinase superfamily > LRR-X protein kinase families > protein kinase (LRR-Xb)
Species: Salvia bowleyana
Database: MapMan bin assignment (PLAZA 5.0)
Identifier: 18.4.1.10.2
Parent bin: Protein modification > phosphorylation > TKL protein kinase superfamily > LRR-X protein kinase families

Genes assigned to this bin (7):
- SalBow7G2935
- SalBow6G0454
- SalBow8G1359
- SalBow4G3185
- SalBow7G2798
- SalBow7G1868
- SalBow4G0307
